Amphibacillus sp. LTW-01
========================

Carbohydrate-active enzymes of this genome, by CAZy family (locus or protein name [GenBank protein]).
Taxonomy ID: 3453414
Lineage: cellular organisms; Bacteria; Bacillati; Bacillota; Bacilli; Caryophanales; Bacillaceae; Amphibacillus; unclassified Amphibacillus
Glycoside Hydrolases (GH) in 87 proteins; GlycosylTransferases (GT) in 27 proteins; Polysaccharide Lyases (PL) in 1 proteins; Carbohydrate Esterases (CE) in 7 proteins; Carbohydrate-Binding Modules (CBM) in 29 proteins

GH1 (20): ACS3QC_05860 [XYW72572.1]; ACS3QC_03470 [XYW72123.1]; ACS3QC_04690 [XYW72350.1]; ACS3QC_06030 [XYW72603.1]; ACS3QC_05430 [XYW72489.1]; ACS3QC_11345 [XYW70164.1]; ACS3QC_11245 [XYW70144.1]; ACS3QC_09140 [XYW69761.1]; ACS3QC_16175 [XYW71050.1]; ACS3QC_05590 [XYW72519.1]; ACS3QC_10070 [XYW69936.1]; ACS3QC_10950 [XYW70089.1]; ACS3QC_09910 [XYW69904.1]; ACS3QC_12015 [XYW70292.1]; ACS3QC_14445 [XYW70730.1]; ACS3QC_05920 [XYW72583.1]; ACS3QC_01490 [XYW71743.1]; ACS3QC_05640 [XYW72528.1]; ACS3QC_06710 [XYW72730.1]; ACS3QC_07460 [XYW72871.1]
GH2 (5): ACS3QC_11960 [XYW70283.1]; ACS3QC_05420 [XYW72487.1]; ACS3QC_05230 [XYW72452.1]; ACS3QC_06560 [XYW72701.1]; ACS3QC_06555 [XYW72700.1]
GH3 (4): ACS3QC_05125 [XYW72432.1]; ACS3QC_12145 [XYW70318.1]; ACS3QC_05145 [XYW72436.1]; ACS3QC_05140 [XYW72435.1]
GH3+CBM6+GH30+CBM6+CBM6+CBM6+CBM6 (1): ACS3QC_03455 [XYW72120.1]
GH4 (4): ACS3QC_05310 [XYW72467.1]; ACS3QC_05665 [XYW72533.1]; ACS3QC_05975 [XYW72593.1]; ACS3QC_17965 [XYW71384.1]
GH5 (1): ACS3QC_05395 [XYW72483.1]
GH8 (1): ACS3QC_09645 [XYW69854.1]
GH10 (1): ACS3QC_09735 [XYW69870.1]
GH11+CBM36 (1): ACS3QC_05715 [XYW72543.1]
GH13 (3): ACS3QC_05090 (TreC) [XYW72426.1]; ACS3QC_01505 [XYW71746.1]; ACS3QC_00435 [XYW71539.1]
GH13+CBM20 (1): ACS3QC_10685 [XYW70037.1]
GH16+CBM4+CBM4+CBM4+CBM4+CBM4 (1): ACS3QC_09120 [XYW69758.1]
GH23 (1): ACS3QC_14475 [XYW70736.1]
GH30 (1): ACS3QC_05835 [XYW72567.1]
GH30+CBM13 (1): ACS3QC_11940 [XYW70279.1]
GH31+CBM32 (1): ACS3QC_11625 [XYW70219.1]
GH32 (2): ACS3QC_03485 [XYW72126.1]; ACS3QC_03560 [XYW72140.1]
GH35 (1): ACS3QC_11965 [XYW70284.1]
GH36 (1): ACS3QC_05240 [XYW72454.1]
GH42 (1): ACS3QC_03150 [XYW72063.1]
GH43+CBM91 (2): ACS3QC_09640 [XYW69853.1]; ACS3QC_06075 [XYW72612.1]
GH51 (1): ACS3QC_04900 (ArfA) [XYW72390.1]
GH53 (1): ACS3QC_03155 [XYW72064.1]
GH65 (2): ACS3QC_05795 [XYW72559.1]; ACS3QC_17530 [XYW71305.1]
GH67 (1): ACS3QC_02550 [XYW71947.1]
GH73 (2): ACS3QC_08500 [XYW73055.1]; ACS3QC_03940 [XYW72212.1]
GH81+CBM6+CBM56 (1): ACS3QC_09135 [XYW69760.1]
GH92+CBM6 (1): ACS3QC_11095 [XYW70116.1]
GH101 (1): ACS3QC_06650 [XYW72718.1]
GH112 (1): ACS3QC_06110 (GnpA) [XYW73162.1]
GH113 (2): ACS3QC_05345 [XYW72474.1]; ACS3QC_05340 [XYW72473.1]
GH115 (1): ACS3QC_06475 [XYW72684.1]
GH120 (1): ACS3QC_03610 [XYW72150.1]
GH130 (2): ACS3QC_05350 [XYW72475.1]; ACS3QC_05385 [XYW72481.1]
GH161 (1): ACS3QC_09145 [XYW69762.1]
GH170 (3): ACS3QC_05685 [XYW72537.1]; ACS3QC_03395 [XYW72111.1]; ACS3QC_03425 [XYW72116.1]
GHnc (1): ACS3QC_15540 [XYW70932.1]
GT1 (1): ACS3QC_11220 [XYW70139.1]
GT2 (8): ACS3QC_02960 [XYW72026.1]; ACS3QC_03830 [XYW72191.1]; ACS3QC_10640 [XYW70029.1]; ACS3QC_09225 [XYW69777.1]; ACS3QC_02950 [XYW72024.1]; ACS3QC_04000 [XYW72223.1]; ACS3QC_05130 [XYW72433.1]; ACS3QC_03985 (fragment) [XYW72220.1]
GT4 (2): ACS3QC_04005 [XYW72224.1]; ACS3QC_03820 [XYW72189.1]
GT5 (1): ACS3QC_00445 (GlgA) [XYW71541.1]
GT8 (2): ACS3QC_02970 [XYW72028.1]; ACS3QC_10565 [XYW70015.1]
GT28 (1): ACS3QC_02775 [XYW71990.1]
GT35 (2): ACS3QC_10145 (GlgP) [XYW69951.1]; ACS3QC_00440 [XYW71540.1]
GT51 (5): ACS3QC_16405 [XYW71092.1]; ACS3QC_04385 [XYW72296.1]; ACS3QC_13540 [XYW70562.1]; ACS3QC_09515 [XYW69829.1]; ACS3QC_14145 [XYW70673.1]
GT119 (3): ACS3QC_01900 (RodA) [XYW71822.1]; ACS3QC_01905 (FtsW) [XYW71823.1]; ACS3QC_00800 (SpovE) [XYW71610.1]
GT122 (1): ACS3QC_03815 [XYW72188.1]
GTnc (1): ACS3QC_02925 (PseG) [XYW72019.1]
CE4 (3): ACS3QC_12420 (PdaA) [XYW73215.1]; ACS3QC_08925 (PdaB) [XYW73128.1]; ACS3QC_17745 [XYW71344.1]
CE9 (2): ACS3QC_04860 (NagA) [XYW72382.1]; ACS3QC_00515 [XYW71555.1]
CE14 (1): ACS3QC_05765 [XYW72553.1]
CE20 (1): ACS3QC_12065 [XYW70302.1]
CBM16+GH5+CBM23+CBM23 (1): ACS3QC_05425 [XYW72488.1]
CBM22+CBM22+CBM22+GH10+CBM9 (1): ACS3QC_01715 [XYW71788.1]
CBM32+CBM32+PL8 (1): ACS3QC_01120 [XYW71670.1]
CBM32+GH43 (1): ACS3QC_11980 [XYW70286.1]
CBM32+GH92 (1): ACS3QC_11080 [XYW70114.1]
CBM34+GH13 (2): ACS3QC_10035 [XYW69929.1]; ACS3QC_05190 [XYW72445.1]
CBM41+CBM41+GH13+CBM41+CBM41+CBM48+GH13 (1): ACS3QC_01745 [XYW71794.1]
CBM48+GH13 (1): ACS3QC_00460 (GlgB) [XYW71544.1]
CBM50 (3): ACS3QC_15865 (SafA) [XYW70991.1]; ACS3QC_07035 [XYW72791.1]; ACS3QC_14915 (SafA) [XYW70816.1]
CBM50+CBM50 (1): ACS3QC_04685 [XYW72349.1]
CBM50+CBM50+CBM50+GH18 (1): ACS3QC_08840 [XYW73112.1]
CBM50+CBM50+GH18 (1): ACS3QC_07300 [XYW72841.1]